EMBL GEMs Deinococcus swuensis DY59: Threonine and Lysine Metabolism
Organism: Deinococcus swuensis DY59
10 reactions and 12 genes.
The model file names no subsystems; reactions are grouped by the subsystem or pathway that their identifiers have in BiGG, VMH, KEGG or MetaCyc, so a group may be only a fragment of its pathway.

reaction | equation | compartment | EC | gene rule | PMID
Aspartate kinase | L-Aspartate + ATP ⇌ 4-Phospho-L-aspartate + ADP | cytosol | 2.7.2.4 | WP_039683644.1 | -
Aspartate-semialdehyde dehydrogenase | L-Aspartate 4-semialdehyde + NADP+ + Phosphate ⇌ 4-Phospho-L-aspartate + H+ + NADPH | cytosol | 1.2.1.11 | WP_039681543.1 | -
L-allo-threonine dehydrogenase | L-Allo-threonine + NADP+ ⇌ L-2-Amino-3-oxobutanoate + H+ + NADPH | cytosol | 1.1.1.381 | WP_039682995.1 or WP_039686043.1 | -
Diaminopimelate decarboxylase | Meso-2,6-Diaminoheptanedioate + H+ → CO2 + L-Lysine | cytosol | 4.1.1.20 | WP_039684073.1 | -
Homoserine dehydrogenase (NADPH) | L-Homoserine + NADP+ ⇌ L-Aspartate 4-semialdehyde + H+ + NADPH | cytosol | 1.1.1.3 | WP_039686059.1 | -
Homoserine kinase | ATP + L-Homoserine → ADP + H+ + O-Phospho-L-homoserine | cytosol | 2.7.1.39 | WP_039685994.1 | -
Threonine synthase | H2O + O-Phospho-L-homoserine → Phosphate + L-Threonine | cytosol | 4.2.3.1 | WP_039681707.1 | -
Succinyl-diaminopimelate desuccinylase | H2O + N-Succinyl-LL-2,6-diaminoheptanedioate → LL-2,6-Diaminoheptanedioate + Succinate | cytosol | 3.5.1.18 | WP_039685416.1 | -
Succinyldiaminopimelate transaminase | 2-Oxoglutarate + N-Succinyl-LL-2,6-diaminoheptanedioate ⇌ L-Glutamate + N-Succinyl-2-L-amino-6-oxoheptanedioate | cytosol | 2.6.1.17 | WP_039685990.1 or WP_039686140.1 | -
Tetrahydrodipicolinate succinylase | H2O + Succinyl-CoA + 2,3,4,5-Tetrahydrodipicolinate → CoA + N-Succinyl-2-L-amino-6-oxoheptanedioate | cytosol | 2.3.1.117 | WP_039685041.1 | -